Pathway: Carbon fixation pathways in prokaryotes - Shewanella frigidimarina
KEGG pathway sfr00720
Organism: Shewanella frigidimarina (Prokaryotes > Bacteria > other Gammaproteobacteria > Shewanella)
The steps and any description are KEGG's general ones. This genome's genes are matched to them by orthology.
Class: Metabolism > Energy metabolism

[Phosphate acetyltransferase-acetate kinase pathway, acetyl-CoA => acetate (module M00579, complete in this genome)]
1. Acetyl-CoA <=> Acetyl phosphate. Acetyl-CoA + Orthophosphate <=> CoA + Acetyl phosphate (R00230, EC 2.3.1.8). Catalysed by phosphate acetyltransferase: Sfri_2477.
2. Acetyl phosphate <=> Acetate. ATP + Acetate <=> ADP + Acetyl phosphate (R00315, EC 2.7.2.1). Catalysed by acetate kinase: Sfri_2476.

[Reductive citrate cycle (Arnon-Buchanan cycle) (module M00173, partly present)]
1. Acetyl-CoA => Pyruvate. Reaction R01196 or R10866. No gene is listed for this step.
2. Pyruvate => Phosphoenolpyruvate. ATP + Pyruvate + H2O <=> AMP + Phosphoenolpyruvate + Orthophosphate (R00199, EC 2.7.9.2). Catalysed by pyruvate, water dikinase: Sfri_2297.
3. Phosphoenolpyruvate => Oxaloacetate. Orthophosphate + Oxaloacetate <=> H2O + Phosphoenolpyruvate + CO2 (R00345, EC 4.1.1.31). Catalysed by phosphoenolpyruvate carboxylase: Sfri_0189.
4. Oxaloacetate => (S)-Malate. (S)-Malate + NAD+ <=> Oxaloacetate + NADH + H+ (R00342, EC 1.1.1.37). Catalysed by malate dehydrogenase: Sfri_3173.
5. (S)-Malate <=> Fumarate. (S)-Malate <=> Fumarate + H2O (R01082, EC 4.2.1.2). Catalysed by fumarate hydratase, class I: Sfri_2156; fumarate hydratase, class II: Sfri_0229.
6. Fumarate <=> Succinate. Quinone + Succinate <=> Hydroquinone + Fumarate (R02164, EC 1.3.5.1). Catalysed by succinate dehydrogenase flavoprotein subunit: Sfri_0457, Sfri_0679; succinate dehydrogenase flavoprotein subunit: Sfri_2345; succinate dehydrogenase iron-sulfur subunit: Sfri_2344; succinate dehydrogenase cytochrome b subunit: Sfri_2347; succinate dehydrogenase membrane anchor subunit: Sfri_2346; succinate dehydrogenase iron-sulfur subunit: Sfri_0458, Sfri_0678; succinate dehydrogenase subunit C: Sfri_0456, Sfri_0680.
7. Succinate => Succinyl-CoA. ATP + Succinate + CoA <=> ADP + Orthophosphate + Succinyl-CoA (R00405, EC 6.2.1.5). Catalysed by succinyl-CoA synthetase alpha subunit: Sfri_2340; succinyl-CoA synthetase beta subunit: Sfri_2341.
8. Succinyl-CoA => 2-Oxoglutarate. Reaction R01197. No gene is listed for this step.
9. 2-Oxoglutarate => Isocitrate. Isocitrate + NADP+ <=> 2-Oxoglutarate + CO2 + NADPH + H+ (R00267, EC 1.1.1.42). Catalysed by isocitrate dehydrogenase: Sfri_2257.
10. Isocitrate => cis-Aconitate. Isocitrate <=> cis-Aconitate + H2O (R01900, EC 4.2.1.3). Catalysed by aconitate hydratase: Sfri_0230; aconitate hydratase 2 / 2-methylisocitrate dehydratase: Sfri_3771.
11. cis-Aconitate => Citrate. Citrate <=> cis-Aconitate + H2O (R01325, EC 4.2.1.3). Catalysed by aconitate hydratase: Sfri_0230; aconitate hydratase 2 / 2-methylisocitrate dehydratase: Sfri_3771.
12. Citrate => (3S)-Citryl-CoA. Reaction R01322. No gene is listed for this step.
13. (3S)-Citryl-CoA => Oxaloacetate + Acetyl-CoA. Reaction R00354. No gene is listed for this step.

[Further reactions]
- Acetoacetyl-CoA => Acetyl-CoA. 2 Acetyl-CoA <=> CoA + Acetoacetyl-CoA (R00238, EC 2.3.1.9). Catalysed by acetyl-CoA C-acetyltransferase: Sfri_1338, Sfri_2063.
- 10-Formyltetrahydrofolate => 5,10-Methenyltetrahydrofolate. 5,10-Methenyltetrahydrofolate + H2O <=> 10-Formyltetrahydrofolate + H+ (R01655, EC 3.5.4.9). Catalysed by methylenetetrahydrofolate dehydrogenase (NADP+) / methenyltetrahydrofolate cyclohydrolase: Sfri_2598.
- 5,10-Methenyltetrahydrofolate => 5,10-Methylenetetrahydrofolate. 5,10-Methylenetetrahydrofolate + NADP+ <=> 5,10-Methenyltetrahydrofolate + NADPH (R01220, EC 1.5.1.5). Catalysed by methylenetetrahydrofolate dehydrogenase (NADP+) / methenyltetrahydrofolate cyclohydrolase: Sfri_2598.
- 5,10-Methylenetetrahydrofolate => 5-Methyltetrahydrofolate. 5-Methyltetrahydrofolate + NAD+ <=> 5,10-Methylenetetrahydrofolate + NADH + H+ (R07168, EC 1.5.1.54). Catalysed by methylenetetrahydrofolate reductase (NADH): Sfri_3547.
- Fumarate <=> Succinate. Succinate + 2 Ferricytochrome c <=> Fumarate + 2 Ferrocytochrome c (R13137, EC 1.3.2.4). Catalysed by fumarate reductase (cytochrome): Sfri_3690.
- Acetate => Acetyl-CoA. ATP + Acetate + CoA <=> AMP + Diphosphate + Acetyl-CoA (R00235, EC 6.2.1.1). Catalysed by acetyl-CoA synthetase: Sfri_1469.

[Modules complete in this genome]
- Phosphate acetyltransferase-acetate kinase pathway, acetyl-CoA => acetate (M00579)
